EMBL GEMs Terriglobus roseus GAS232: Histidine metabolism
Organism: Terriglobus roseus GAS232
11 reactions and 10 genes.
The model file names no subsystems; reactions are grouped by the subsystem or pathway that their identifiers have in BiGG, VMH, KEGG or MetaCyc, so a group may be only a fragment of its pathway.

reaction | equation | compartment | EC | gene rule | PMID
N-Formyl-L-glutamate amidohydrolase | H2O + N-Formyl-L-glutamate -> Formate + L-Glutamate + 2 H+ | cytosol | 3.5.1.68 | - | -
Histidinol-phosphate transaminase | L-Glutamate + 3-(Imidazol-4-yl)-2-oxopropyl phosphate -> 2-Oxoglutarate + L-Histidinol phosphate | cytosol | 2.6.1.9 | WP_083343418.1 | -
Histidinol-phosphatase | H2O + L-Histidinol phosphate -> L-Histidinol + Phosphate | cytosol | 3.1.3.15 | WP_083343417.1 or WP_083345279.1 | -
Histidinol dehydrogenase | H2O + L-Histidinol + 2 NAD+ -> 3 H+ + L-Histidine + 2 NADH | cytosol | 1.1.1.23 | WP_083343419.1 | -
Phosphoribosylpyrophosphate synthetase | ATP + Alpha-D-Ribose 5-phosphate <-> AMP + H+ + 5-Phospho-alpha-D-ribose 1-diphosphate | cytosol | 2.7.6.1 | WP_083347211.1 | -
ATP phosphoribosyltransferase | ATP + 5-Phospho-alpha-D-ribose 1-diphosphate -> Diphosphate + 1-(5-Phosphoribosyl)-ATP | cytosol | 2.4.2.17 | WP_047497658.1 | -
Phosphoribosyl-ATP pyrophosphatase | H2O + 1-(5-Phosphoribosyl)-ATP -> H+ + Diphosphate + 1-(5-Phosphoribosyl)-AMP | cytosol | 3.6.1.31 | WP_083343420.1 | -
Phosphoribosyl-AMP cyclohydrolase | H2O + 1-(5-Phosphoribosyl)-AMP -> 1-(5-Phosphoribosyl)-5-[(5-phosphoribosylamino)methylideneamino]imidazole-4-carboxamide | cytosol | 3.5.4.19 | WP_083343420.1 | -
1-(5-phosphoribosyl)-5-[(5-phosphoribosylamino)methylideneamino)imidazole-4-carboxamide isomerase | 1-(5-Phosphoribosyl)-5-[(5-phosphoribosylamino)methylideneamino]imidazole-4-carboxamide <-> 5-[(5-phospho-1-deoxyribulos-1-ylamino)methylideneamino]-1-(5-phosphoribosyl)imidazole-4-carboxamide | cytosol | 5.3.1.16 | WP_083343410.1 | -
Imidazole-glycerol-3-phosphate synthase | L-Glutamine + 5-[(5-phospho-1-deoxyribulos-1-ylamino)methylideneamino]-1-(5-phosphoribosyl)imidazole-4-carboxamide -> 5-Amino-1-(5-Phospho-D-ribosyl)imidazole-4-carboxamide + D-erythro-1-(Imidazol-4-yl)glycerol 3-phosphate + L-Glutamate + H+ | cytosol | 4.1.3.- | WP_083343413.1 or WP_083343415.1 | -
Imidazoleglycerol-phosphate dehydratase | D-erythro-1-(Imidazol-4-yl)glycerol 3-phosphate -> H2O + 3-(Imidazol-4-yl)-2-oxopropyl phosphate | cytosol | 4.2.1.19 | WP_083343417.1 | -